A KEGG organism pathway
Organism: Campylobacter devanensis (Prokaryotes > Bacteria > Campylobacterota > Campylobacter)
The steps and any description are KEGG's general ones. This genome's genes are matched to them by orthology.

[Reaction sequence 1 (genes listed for only part of it)]
1) UDP-N-acetyl-alpha-D-glucosamine => UDP-3-O-(3-hydroxytetradecanoyl)-N-acetylglucosamine. (3R)-3-Hydroxytetradecanoyl-[acyl-carrier protein] + UDP-N-acetyl-alpha-D-glucosamine <=> Acyl-carrier protein + UDP-3-O-(3-hydroxytetradecanoyl)-N-acetylglucosamine (R04567, EC 2.3.1.129). Catalysed by UDP-N-acetylglucosamine acyltransferase: lpxA (CIGN_0393).
2) UDP-3-O-(3-hydroxytetradecanoyl)-N-acetylglucosamine => UDP-3-O-(3-hydroxytetradecanoyl)-D-glucosamine. UDP-3-O-(3-hydroxytetradecanoyl)-N-acetylglucosamine + H2O <=> UDP-3-O-(3-hydroxytetradecanoyl)-D-glucosamine + Acetate (R04587, EC 3.5.1.108). Catalysed by UDP-3-O-[3-hydroxymyristoyl] N-acetylglucosamine deacetylase: lpxC (CIGN_0322).
3) UDP-3-O-(3-hydroxytetradecanoyl)-D-glucosamine => UDP-2,3-bis(3-hydroxytetradecanoyl)glucosamine. UDP-3-O-(3-hydroxytetradecanoyl)-D-glucosamine + (3R)-3-Hydroxytetradecanoyl-[acyl-carrier protein] <=> UDP-2,3-bis(3-hydroxytetradecanoyl)glucosamine + Acyl-carrier protein (R04550, EC 2.3.1.191). Catalysed by UDP-3-O-[3-hydroxymyristoyl] glucosamine N-acyltransferase: lpxD (CIGN_0809).
4) UDP-2,3-bis(3-hydroxytetradecanoyl)glucosamine => Lipid X. UDP-2,3-bis(3-hydroxytetradecanoyl)glucosamine + H2O <=> UMP + Lipid X (R04549, EC 3.6.1.54). Catalysed by UDP-2,3-diacylglucosamine hydrolase: lpxH (CIGN_0405).
5) UDP-2,3-bis(3-hydroxytetradecanoyl)glucosamine + Lipid X => Lipid A disaccharide. UDP-2,3-bis(3-hydroxytetradecanoyl)glucosamine + Lipid X <=> UDP + Lipid A disaccharide (R04606, EC 2.4.1.182). Catalysed by lipid-A-disaccharide synthase: lpxB (CIGN_0402).
6) Lipid A disaccharide => 2,3,2'3'-Tetrakis(3-hydroxytetradecanoyl)-D-glucosaminyl-1,6-beta-D-glucosamine 1,4'-bisphosphate. ATP + Lipid A disaccharide <=> ADP + 2,3,2'3'-Tetrakis(3-hydroxytetradecanoyl)-D-glucosaminyl-1,6-beta-D-glucosamine 1,4'-bisphosphate (R04657, EC 2.7.1.130). Catalysed by tetraacyldisaccharide 4'-kinase: lpxK (CIGN_0880).
7) 2,3,2'3'-Tetrakis(3-hydroxytetradecanoyl)-D-glucosaminyl-1,6-beta-D-glucosamine 1,4'-bisphosphate => 3-Deoxy-D-manno-octulosonyl-lipid IV(A). 2,3,2'3'-Tetrakis(3-hydroxytetradecanoyl)-D-glucosaminyl-1,6-beta-D-glucosamine 1,4'-bisphosphate + CMP-3-deoxy-D-manno-octulosonate <=> 3-Deoxy-D-manno-octulosonyl-lipid IV(A) + CMP (R04658, EC 2.4.99.12). Catalysed by 3-deoxy-D-manno-octulosonic-acid transferase: kdtA (CIGN_0824).
8) 3-Deoxy-D-manno-octulosonyl-lipid IV(A) => KDO2-lipid IVA. 3-Deoxy-D-manno-octulosonyl-lipid IV(A) + CMP-3-deoxy-D-manno-octulosonate <=> KDO2-lipid IVA + CMP (R05074, EC 2.4.99.13). Catalysed by 3-deoxy-D-manno-octulosonic-acid transferase: kdtA.
9) KDO2-lipid IVA => Lauroyl-KDO2-lipid IV(A). Dodecanoyl-[acyl-carrier protein] + KDO2-lipid IVA <=> Lauroyl-KDO2-lipid IV(A) + Acyl-carrier protein (R05146, EC 2.3.1.241). Catalysed by Kdo2-lipid IVA lauroyltransferase/acyltransferase: waaM (CIGN_1515).
10) Lauroyl-KDO2-lipid IV(A) => KDO2-lipid A. Reaction R05075. No gene is listed for this step.

[Further reactions]
- 1-Dephospho-KDO2-lipid A => 1-PEtN-KDO2-lipid A. Phosphatidylethanolamine + 1-Dephospho-KDO2-lipid A <=> Diacylglycerol + 1-PEtN-KDO2-lipid A (R12202, EC 2.7.8.43). Catalysed by lipid A ethanolaminephosphotransferase: eptC (CIGN_0259).
- KDO2-lipid A => KDO2-lipid A 1-(2-aminoethyl diphosphate). Phosphatidylethanolamine + KDO2-lipid A <=> Diacylglycerol + KDO2-lipid A 1-(2-aminoethyl diphosphate) (R11555, EC 2.7.8.43). Catalysed by lipid A ethanolaminephosphotransferase: eptC.
- KDO2-lipid A 1-(2-aminoethyl diphosphate) => KDO2-lipid A 1,4'-bis(2-aminoethyl diphosphate). Phosphatidylethanolamine + KDO2-lipid A 1-(2-aminoethyl diphosphate) <=> Diacylglycerol + KDO2-lipid A 1,4'-bis(2-aminoethyl diphosphate) (R11557, EC 2.7.8.43). Catalysed by lipid A ethanolaminephosphotransferase: eptC.
- Octadecanoyl-[acyl-carrier protein] + H. pylori KDO2-lipid IVA <=> Stearoyl-KDO2-lipid IVA + Acyl-carrier protein (R12193, EC 2.3.1.-). Catalysed by Kdo2-lipid IVA lauroyltransferase/acyltransferase: waaM.
- 3-Deoxy-D-manno-octulosonyl-lipid IV(A) + CMP-3-deoxy-D-manno-octulosonate <=> Di[3-deoxy-D-manno-octulosonyl]-lipid IV(A) + CMP (R06285, EC 2.4.99.13). Catalysed by 3-deoxy-D-manno-octulosonic-acid transferase: kdtA.

[Other genes on the map]
- waaF (CIGN_1512): lipopolysaccharide heptosyltransferase II [K02843; EC 2.4.99.24]
- CIGN_1513: UDP-glucose:(heptosyl)LPS alpha-1,3-glucosyltransferase [K02844; EC 2.4.1.-]
- waaQ (CIGN_1514): lipopolysaccharide heptosyltransferase III [K02849; EC 2.4.99.25]

Name of this pathway: Lipopolysaccharide biosynthesis - Campylobacter devanensis
KEGG pathway cdev00540
Class: Metabolism > Glycan biosynthesis and metabolism
